MapMan bin: Protein homeostasis > ubiquitin-proteasome system > N-degron pathways > Arg/N-degron pathway > N-terminal modification > arginyl-tRNA-protein transferase (ATE)
Species: Oryza sativa Japonica Group
Database: MapMan bin assignment (MapMan store resource 541)
Identifier: 19.2.1.2.1.2
Parent bin: Protein homeostasis > ubiquitin-proteasome system > N-degron pathways > Arg/N-degron pathway > N-terminal modification

Genes assigned to this bin (1):
- LOC4338945 (arginyl-tRNA--protein transferase 2)
